One subsystem of EMBL GEMs Lactobacillus zymae ACA DC 3411, a genome-scale metabolic model of Lactobacillus zymae ACA DC 3411: 3 reactions and 3 genes.
The model file names no subsystems; reactions are grouped by the subsystem or pathway that their identifiers have in BiGG, VMH, KEGG or MetaCyc, so a group may be only a fragment of its pathway.

1. Beta-glucosidase, EC 3.2.1.74
   H2O + Cellobiose => 2 D-Glucose  (cytosol)
   Genes: WP_087742417.1

2. Alpha glucosidase, EC 3.2.1.20
   H2O + Maltose => 2 D-Glucose  (cytosol)
   Genes: WP_087741423.1

3. Maltose phosphorylase, EC 2.4.1.8
   Maltose + Phosphate => D-Glucose + Beta D Glucose 1 phosphate  (cytosol)
   Genes: WP_087741457.1

Subsystem: Starch and sucrose metabolism